Histidine metabolism - Metallosphaera hakonensis JCM 8857 = DSM 7519
KEGG pathway mhk00340
Organism: Metallosphaera hakonensis JCM 8857 = DSM 7519 (Prokaryotes > Archaea > Thermoproteota > Metallosphaera)
Derived from the reference map by orthology, which does not show that the pathway is active here.
Class: Metabolism > Amino acid metabolism

## Histidine biosynthesis, PRPP => histidine (module M00026, partly present)
Step 1: 5-Phospho-alpha-D-ribose 1-diphosphate <=> 1-(5-Phospho-D-ribosyl)-ATP. 1-(5-Phospho-D-ribosyl)-ATP + Diphosphate <=> ATP + 5-Phospho-alpha-D-ribose 1-diphosphate (R01071, EC 2.4.2.17). Catalysed by ATP phosphoribosyltransferase: DFR87_08790.
Step 2: 1-(5-Phospho-D-ribosyl)-ATP => Phosphoribosyl-AMP. 1-(5-Phospho-D-ribosyl)-ATP + H2O <=> Phosphoribosyl-AMP + Diphosphate (R04035, EC 3.6.1.31). Catalysed by phosphoribosyl-ATP pyrophosphohydrolase: hisE (DFR87_08765).
Step 3: Phosphoribosyl-AMP => 5-(5-Phospho-D-ribosylaminoformimino)-1-(5-phosphoribosyl)-imidazole-4-carboxamide. Phosphoribosyl-AMP + H2O <=> 5-(5-Phospho-D-ribosylaminoformimino)-1-(5-phosphoribosyl)-imidazole-4-carboxamide (R04037, EC 3.5.4.19). Catalysed by phosphoribosyl-AMP cyclohydrolase: hisI (DFR87_08755).
Step 4: 5-(5-Phospho-D-ribosylaminoformimino)-1-(5-phosphoribosyl)-imidazole-4-carboxamide <=> N-(5'-Phospho-D-1'-ribulosylformimino)-5-amino-1-(5''-phospho-D-ribosyl)-4-imidazolecarboxamide (R04640, EC 5.3.1.16). Catalysed by phosphoribosylformimino-5-aminoimidazole carboxamide ribotide isomerase: DFR87_08785.
Step 5: N-(5'-Phospho-D-1'-ribulosylformimino)-5-amino-1-(5''-phospho-D-ribosyl)-4-imidazolecarboxamide => D-erythro-1-(Imidazol-4-yl)glycerol 3-phosphate. N-(5'-Phospho-D-1'-ribulosylformimino)-5-amino-1-(5''-phospho-D-ribosyl)-4-imidazolecarboxamide + L-Glutamine <=> D-erythro-1-(Imidazol-4-yl)glycerol 3-phosphate + 1-(5'-Phosphoribosyl)-5-amino-4-imidazolecarboxamide + L-Glutamate (R04558, EC 4.3.2.10). Catalysed by imidazole glycerol-phosphate synthase subunit HisF: hisF (DFR87_08775); imidazole glycerol-phosphate synthase subunit HisH: hisH (DFR87_08760).
Step 6: D-erythro-1-(Imidazol-4-yl)glycerol 3-phosphate => 3-(Imidazol-4-yl)-2-oxopropyl phosphate. D-erythro-1-(Imidazol-4-yl)glycerol 3-phosphate <=> 3-(Imidazol-4-yl)-2-oxopropyl phosphate + H2O (R03457, EC 4.2.1.19). Catalysed by imidazoleglycerol-phosphate dehydratase: hisBd (DFR87_08780).
Step 7: 3-(Imidazol-4-yl)-2-oxopropyl phosphate <=> L-Histidinol phosphate. L-Histidinol phosphate + 2-Oxoglutarate <=> 3-(Imidazol-4-yl)-2-oxopropyl phosphate + L-Glutamate (R03243, EC 2.6.1.9). Catalysed by histidinol-phosphate aminotransferase: hisC (DFR87_08795).
Step 8: L-Histidinol phosphate => L-Histidinol. Reaction R03013. No gene is listed for this step.
Step 9: L-Histidinol => L-Histidinal. L-Histidinol + NAD+ <=> L-Histidinal + NADH + H+ (R03012, EC 1.1.1.23). Catalysed by histidinol dehydrogenase: hisD (DFR87_08770).
Step 10: L-Histidinal => L-Histidine. L-Histidinal + H2O + NAD+ <=> L-Histidine + NADH + H+ (R01163, EC 1.1.1.23). Catalysed by histidinol dehydrogenase: hisD.
